Gut microbiome atlas model msp_0770: genome-scale metabolic model of unclassified Lachnoclostridium (metagenomic species pangenome msp_0770)
An automatically built model of a metagenomic species pangenome from the Human Gut Microbiome Atlas. It has no gene rules.

The model has 1455 reactions, 1416 metabolites and 0 genes. Metabolites by compartment: cytosol 1272, boundary 143, extracellularC 1.
The model file names no subsystems; reactions are grouped by the subsystem or pathway that their identifiers have in BiGG, VMH, KEGG or MetaCyc, so a group may be only a fragment of its pathway.

Subsystems (reactions, genes):
- Reactions with no subsystem: 359, 0
- Transport: 154, 0
- Exchange and demand reactions: 134, 0
- Purine metabolism: 75, 0
- Pyrimidine metabolism: 43, 0
- Fatty acid biosynthesis: 37, 0
- Porphyrin and chlorophyll metabolism: 33, 0
- Cysteine and methionine metabolism: 23, 0
- Arginine and proline metabolism: 22, 0
- Amino sugar and nucleotide sugar metabolism: 21, 0
- Galactose metabolism: 21, 0
- Glycolysis / Gluconeogenesis: 20, 0
- Starch and sucrose metabolism: 20, 0
- Phenylalanine, tyrosine and tryptophan biosynthesis: 18, 0
- Aminoacyl-tRNA biosynthesis: 18, 0
- Nicotinate and nicotinamide metabolism: 17, 0
- Glycine, serine and threonine metabolism: 16, 0
- Pentose and glucuronate interconversions: 16, 0
- One carbon pool by folate: 16, 0
- Pentose phosphate pathway: 16, 0
- Terpenoid backbone biosynthesis: 16, 0
- Fructose and mannose metabolism: 14, 0
- Lysine biosynthesis: 13, 0
- Alanine, aspartate and glutamate metabolism: 12, 0
- Glyoxylate and dicarboxylate metabolism: 12, 0
- Valine, leucine and isoleucine biosynthesis: 12, 0
- Pantothenate and CoA biosynthesis: 11, 0
- Riboflavin metabolism: 10, 0
- Pyruvate metabolism: 10, 0
- Fatty Acid Degradation: 10, 0
- Drug metabolism - other enzymes: 10, 0
- Thiamine metabolism: 9, 0
- Ubiquinone and other terpenoid-quinone biosynthesis: 9, 0
- Histidine metabolism: 9, 0
- Glutathione metabolism: 8, 0
- Vitamin B6 metabolism: 8, 0
- Glycerolipid metabolism: 8, 0
- Propanoate metabolism: 8, 0
- Peptidoglycan biosynthesis: 8, 0
- Streptomycin biosynthesis: 7, 0
- Citrate cycle (TCA cycle): 7, 0
- Butanoate metabolism: 7, 0
- Sphingolipid metabolism: 7, 0
- Glycerophospholipid metabolism: 6, 0
- Phenylalanine metabolism: 5, 0
- Methane metabolism: 5, 0
- Valine, leucine and isoleucine degradation: 5, 0
- Chloroalkane and chloroalkene degradation: 5, 0
- Chlorocyclohexane and chlorobenzene degradation: 5, 0
- Nitrogen metabolism: 4, 0
- Sulfur metabolism: 4, 0
- Folate biosynthesis: 4, 0
- Aminobenzoate degradation: 4, 0
- Lipopolysaccharide biosynthesis: 4, 0
- Selenocompound metabolism: 4, 0
- Primary bile acid biosynthesis: 4, 0
- Steroid hormone biosynthesis: 4, 0
- Taurine and hypotaurine metabolism: 3, 0
- D-Glutamine and D-glutamate metabolism: 3, 0
- Phosphonate and phosphinate metabolism: 3, 0
- Tryptophan metabolism: 3, 0
- Inositol phosphate metabolism: 3, 0
- Benzoate degradation: 3, 0
- Nitrotoluene degradation: 3, 0
- D-Alanine metabolism: 2, 0
- Synthesis and degradation of ketone bodies: 2, 0
- Lysine degradation: 2, 0
- Carbon fixation in photosynthetic organisms: 2, 0
- Biotin metabolism: 2, 0
- Tyrosine metabolism: 2, 0
- L-idonate degradation: 2, 0
- Cyanoamino acid metabolism: 2, 0
- Phenylpropanoid biosynthesis: 2, 0
- Ascorbate and aldarate metabolism: 2, 0
- Butirosin and neomycin biosynthesis: 2, 0
- Naphthalene degradation: 2, 0
- adenosylcobalamin biosynthesis II (aerobic): 2, 0
- (aminomethyl)phosphonate degradation: 1, 0
- pyruvate fermentation to acetate and lactate I: 1, 0
- superoxide radicals degradation: 1, 0
- glucose and glucose-1-phosphate degradation: 1, 0
- Carbon fixation pathways in prokaryotes: 1, 0
- S-methyl-5-thio-alpha-D-ribose 1-phosphate degradation II: 1, 0
- beta-Alanine metabolism: 1, 0
- choline-O-sulfate degradation: 1, 0
- Fatty acid elongation: 1, 0
- succinoglycan biosynthesis: 1, 0
- sedoheptulose bisphosphate bypass: 1, 0
- L-lysine biosynthesis I: 1, 0
- phenylmercury acetate degradation: 1, 0
- methylglyoxal degradation VI: 1, 0
- L-asparagine degradation III (mammalian): 1, 0
- superpathway of seleno-compound metabolism: 1, 0
- lactose degradation II: 1, 0
- Styrene degradation: 1, 0
- Xylene degradation: 1, 0
- Biosynthesis of ansamycins: 1, 0
- Caprolactam degradation: 1, 0
- Metabolism of xenobiotics by cytochrome P450: 1, 0
- long-chain fatty acid activation: 1, 0
- N-Glycan biosynthesis: 1, 0
- S-adenosyl-L-methionine cycle I: 1, 0
- Ether lipid metabolism: 1, 0
- Glycosphingolipid biosynthesis - ganglio series: 1, 0
- Penicillin and cephalosporin biosynthesis: 1, 0
- UREA CYCLE: 1, 0
- vancomycin resistance I: 1, 0
- Biosynthesis of unsaturated fatty acids: 1, 0
- Tropane, piperidine and pyridine alkaloid biosynthesis: 1, 0
- superpathway of cytosolic glycolysis (plants), pyruvate dehydrogenase and TCA cycle: 1, 0
- superpathway of fatty acid biosynthesis II (plant): 1, 0
- superpathway of branched chain amino acid biosynthesis: 1, 0
- superpathway of phospholipid biosynthesis I (bacteria): 1, 0
- Flavone and flavonol biosynthesis: 1, 0
- sulfide oxidation III (persulfide dioxygenase): 1, 0
- ketogluconate metabolism: 1, 0
- ATP biosynthesis: 1, 0
- L-leucine degradation I: 1, 0

Biomass reaction Biomass_Bacteria: 54.613 H2O + 59.98 ATP + 0.001787 NAD + 4.5e-05 NADH + 0.000335 NADPH + 0.000112 NADP + 0.000168 CoA + 0.01128 NH3 + 0.000223 FAD + 0.000223 Pyridoxal phosphate + 0.000223 S-Adenosyl-L-methionine + 0.000279 Acetyl-CoA + 0.2557 L-Glutamate + 0.000223 Heme + 0.003008 Mn2+ + 0.5953 Glycine + 0.003008 Zn2+ + 0.4991 L-Alanine + 0.2091 GTP + 0.3334 L-Lysine + 0.2342 L-Aspartate + 0.000223 GSH + 0.00376 Sulfate + 0.2874 L-Arginine + 0.1298 CTP + 0.2557 L-Glutamine + 0.2097 L-Serine + 0.000223 TPP + 0.003008 Cu2+ + 0.1493 L-Methionine + 0.1401 UTP + 0.004512 Ca2+ + 0.05523 L-Tryptophan + 0.18 L-Phenylalanine + 0.134 L-Tyrosine + 3.1e-05 Malonyl-CoA + 9.8e-05 Succinyl-CoA + 0.08899 L-Cysteine + 0.000223 Tetrahydrofolate + 0.004512 Cl- + 0.4378 L-Leucine + 0.02481 dATP + 0.03327 Putrescine + 0.0921 L-Histidine + 0.000223 5-10-Methylenetetrahydrofolate + 0.2148 L-Proline + 0.2342 L-Asparagine + 0.003008 Co2+ + 0.4119 L-Valine + 0.2465 L-Threonine + 0.000223 10-Formyltetrahydrofolate + 0.000223 Chorismate + 0.000223 Riboflavin + 0.02561 dGTP + 0.007519 Mg + 0.006744 Spermidine + 0.2823 L-Isoleucine + 0.000223 5-Methyltetrahydrofolate + 0.02561 dCTP + 0.02481 TTP + 0.000223 Siroheme + 5.5e-05 Bactoprenyl diphosphate + 0.006767 Fe2+ + 0.006767 fe3 + 0.001345 two linked disacharide tripeptide murein units (uncrosslinked, middle of chain) + 0.000605 two disacharide linked murein units, tripeptide crosslinked tetrapeptide (A2pm->D-ala) (middle of chain) + 0.005381 two linked disacharide tetrapeptide murein units (uncrosslinked, middle of chain) + 0.005448 two disacharide linked murein units, tetrapeptide corsslinked tetrapeptide (A2pm->D-ala) (middle of chain) + 0.000673 three disacharide linked murein units (tetrapeptide crosslinked tetrapeptide (A2pm->D-ala) & tetrapeptide corsslinked tetrapeptide (A2pm->D-ala)) (middle of chain) => 59.81 ADP + 58.8062 Phosphate + 0.7498 PPi + 59.81 H+ + Biomass